L-isoleucine biosynthesis in Gordonia otitidis NBRC 100426

Class: Amino-acid biosynthesis. Proteins placed by automatic annotation (unreviewed entries).

Sub-pathway: 2-oxobutanoate from L-threonine
Step 1 of 1: threonine ammonia-lyase (EC 4.3.1.19). Genes: ilvA (GOOTI_099_00220, H5TLA8)
  L-threonine = 2-oxobutanoate + NH4(+) [RHEA:22108]

Sub-pathway: L-isoleucine from 2-oxobutanoate
Step 1 of 4: acetolactate synthase (EC 2.2.1.6). Genes: mdlC (GOOTI_103_00150, H5TLH2), ilvB (GOOTI_121_00050, H5TML6), ilvN (GOOTI_121_00060, H5TML7), GOOTI_153_00080 (H5TP90), ilvB (GOOTI_211_00130, H5TSA1)
  2 pyruvate + H(+) = (2S)-2-acetolactate + CO2 [RHEA:25249]
Step 2 of 4: ketol-acid reductoisomerase (NADP(+)) (EC 1.1.1.86); ketol-acid reductoisomerase [NAD(P)(+)] (EC 1.1.1.383). Genes: ilvC (GOOTI_121_00070, H5TML8)
  (2R)-2,3-dihydroxy-3-methylbutanoate + NADP(+) = (2S)-2-acetolactate + NADPH + H(+) [RHEA:22068]
  (2R,3R)-2,3-dihydroxy-3-methylpentanoate + NADP(+) = (S)-2-ethyl-2-hydroxy-3-oxobutanoate + NADPH + H(+) [RHEA:13493]
Step 3 of 4: dihydroxy-acid dehydratase (EC 4.2.1.9). Genes: ilvD (GOOTI_121_00010, H5TML2)
  (2R)-2,3-dihydroxy-3-methylbutanoate = 3-methyl-2-oxobutanoate + H2O [RHEA:24809]
Step 4 of 4: branched-chain-amino-acid transaminase (EC 2.6.1.42). Genes: ilvE (GOOTI_065_01060, H5TJ43)
  L-leucine + 2-oxoglutarate = 4-methyl-2-oxopentanoate + L-glutamate [RHEA:18321]
  L-valine + 2-oxoglutarate = 3-methyl-2-oxobutanoate + L-glutamate [RHEA:24813]
  L-isoleucine + 2-oxoglutarate = (S)-3-methyl-2-oxopentanoate + L-glutamate [RHEA:24801]
